MapMan bin: Chromatin organisation > nucleosome remodeling > SWI/SNF chromatin remodeling complexes > plant-specific components > component G2481-1
Species: Cucumis sativus
Database: MapMan bin assignment (MapMan store resource 536)
Identifier: 12.4.1.3.2
Parent bin: Chromatin organisation > nucleosome remodeling > SWI/SNF chromatin remodeling complexes > plant-specific components

Genes assigned to this bin (1):
- csav3_3g002610
